MapMan bin: Protein homeostasis > autophagy > phagophore expansion > ATG8-binding cargo receptor activities > cargo receptor protein (ATI3)
Species: Schrenkiella parvula
Database: MapMan bin assignment (PLAZA 5.0)
Identifier: 19.3.3.1.3
Parent bin: Protein homeostasis > autophagy > phagophore expansion > ATG8-binding cargo receptor activities

Genes assigned to this bin (3):
- Sp1g15860
- Sp5g28090
- Sp4g13600
